Organism: Zea mays Oh43
Source: MaizeGDB_E2P2_Oh43 E2P2 pathway table (computationally predicted pathway/genome database)

Steps:
1. S-adenosyl-L-methionine + H+ => S-adenosyl 3-(methylsulfanyl)propylamine + CO2 (EC 4.1.1.50)
   enzyme: adenosylmethionine decarboxylase, encoded by Zm00039ab078950, Zm00039ab101680, Zm00039ab188120, Zm00039ab319890, Zm00039ab319910, Zm00039ab408770, Zm00039ab435310
2. putrescine + S-adenosyl 3-(methylsulfanyl)propylamine => H+ + spermidine + S-methyl-5'-thioadenosine (EC 2.5.1.16)
   enzyme: spermidine synthase, encoded by Zm00039ab095480, Zm00039ab208830, Zm00039ab234780, Zm00039ab311480, Zm00039ab391030

Genes (12): Zm00039ab078950, Zm00039ab101680, Zm00039ab188120, Zm00039ab319890, Zm00039ab319910, Zm00039ab408770, Zm00039ab435310, Zm00039ab095480, Zm00039ab208830, Zm00039ab234780, Zm00039ab311480, Zm00039ab391030

This is the pathway spermidine biosynthesis I

Identifier: BSUBPOLYAMSYN-PWY
Synonyms: arginine degradation to spermidine; spermidine biosynthesis
Pathway class: Spermidine Biosynthesis
Part of: superpathway of polyamine biosynthesis II
Linked pathways: putrescine -> putrescine biosynthesis I -> putrescine biosynthesis III; S-adenosyl-L-methionine -> S-adenosyl-L-methionine biosynthesis
Evidence in the reference record: experimental

Summary (from the reference record of this pathway):
General Information: The polyamines (the most common of which are putrescine, spermidine and spermine) are a group of positively charged organic polycations that are involved in many biological processes, including binding to nucleic acids, stabilizing membranes, and stimulating several enzymes. In plants, polyamines have been involved in senescence and morphogenesis [PMID 11537482]. Their specific molecular functions in vivo are however not yet fully understood. putrescine and spermidine are found in all life forms, and spermine is found mostly in eukaryotes. spermidine is formed by the addition of a propylamine moiety to putrescine, catalyzed by an aminopropyltransferase termed spermidine synthase. The propylamine group is transferred from S-adenosyl 3-(methylthio)propylamine, which is produced by the action of the pyruvoyl-containing enzyme adenosylmethionine decarboxylase. The other product of the aminopropyltransferase reaction is S-methyl-5'-thioadenosine (MTA), which is recycled back to L-methionine.
